EMBL GEMs Comamonas granuli NBRC 101663: Methylglyoxal Metabolism
Organism: Comamonas granuli NBRC 101663
4 reactions and 3 genes.
The model file names no subsystems; reactions are grouped by the subsystem or pathway that their identifiers have in BiGG, VMH, KEGG or MetaCyc, so a group may be only a fragment of its pathway.

- Dihydroxyacetone phosphate → Methylglyoxal + Phosphate in the cytosol. Methylglyoxal synthase (EC 4.2.3.3), spontaneous (no gene).
- H+ + Methylglyoxal + NADPH → L-Lactaldehyde + NADP+ in the cytosol. L-Lactaldehyde:NADP+ 1-oxidoreductase (EC 1.2.1.49), no gene assigned.
- Reduced glutathione + Methylglyoxal → (R)-S-Lactoylglutathione in the cytosol. Lactoylglutathione lyase (EC 4.4.1.5), encoded by WP_042423210.1.
- H2O + (R)-S-Lactoylglutathione → Reduced glutathione + H+ + D-Lactate in the cytosol. Hydroxyacylglutathione hydrolase (EC 3.1.2.6), encoded by WP_042421500.1 or WP_042424057.1.

Genes: WP_042421500.1, WP_042424057.1, WP_042423210.1